DNA replication - Leptopilina heterotoma
KEGG pathway lht03030
Organism: Leptopilina heterotoma (Eukaryotes > Animals > Insects > Hymenoptera)
Derived from the reference map by orthology, which does not show that the pathway is active here.
Only part of this genome's gene assignments is listed here.
Class: Genetic Information Processing > Replication and repair

Genes
Mcm5 (122506998): DNA replication licensing factor Mcm5 [K02209; EC 5.6.2.3]
Mcm7 (122499382): DNA replication licensing factor Mcm7 [K02210; EC 5.6.2.3]
dpa (122500225): DNA replication licensing factor MCM4 [K02212; EC 5.6.2.3]
DNApol-alpha180 (122510327): DNA polymerase alpha catalytic subunit isoform X1 [K02320; EC 2.7.7.7]
DNApol-alpha73 (122505913): DNA polymerase alpha subunit B [K02321]
DNApol-epsilon255 (122505414): DNA polymerase epsilon catalytic subunit 1 [K02324; EC 2.7.7.7]
DNApol-epsilon58 (122508035): DNA polymerase epsilon subunit 2 [K02325; EC 2.7.7.7]
Chrac-14 (122506672): DNA polymerase epsilon subunit 3-like [K02326; EC 2.7.7.7]
122509953: DNA polymerase epsilon subunit 3-like isoform X1 [K02326; EC 2.7.7.7]
DNApol-delta (122506129): DNA polymerase delta catalytic subunit isoform X1 [K02327; EC 2.7.7.7]
PolD2 (122501431): DNA polymerase delta subunit 2 [K02328]
Mcm2 (122511453): DNA replication licensing factor Mcm2 [K02540; EC 5.6.2.3]
Mcm3 (122499041): DNA replication licensing factor Mcm3 [K02541; EC 5.6.2.3]
Mcm6 (122511534): DNA replication licensing factor Mcm6 [K02542; EC 5.6.2.3]
DNApol-alpha50 (122508057): DNA primase small subunit [K02684; EC 2.7.7.102]
mtSSB (122504791): single-strand DNA-binding protein [K03111]
rnh1 (122500842): ribonuclease H1 [K03469; EC 3.1.26.4]
122500845: ribonuclease H1-like [K03469; EC 3.1.26.4]
122503364: ribonuclease H1-like [K03469; EC 3.1.26.4]
122504197: ribonuclease H1-like [K03469; EC 3.1.26.4]
122506736: ribonuclease H1-like [K03469; EC 3.1.26.4]
122506777: ribonuclease H1-like [K03469; EC 3.1.26.4]
122508722: ribonuclease H1-like [K03469; EC 3.1.26.4]
122508787: ribonuclease H1-like [K03469; EC 3.1.26.4]
122510798: ribonuclease H1-like [K03469; EC 3.1.26.4]
PolE4 (122497819): DNA polymerase epsilon subunit 4 [K03506; EC 2.7.7.7]
Fen1 (122502315): flap endonuclease 1 [K04799; EC 3.1.-.-]
PCNA (122504857): proliferating cell nuclear antigen [K04802]
122504107: replication factor A1 [K07466]
RPA2 (122508924): replication factor A2 [K10739]
122507372: ribonuclease H2 subunit A [K10743; EC 3.1.26.4]
122503300: ribonuclease H2 subunit B [K10744]
122508455: ribonuclease H2 subunit C [K10745]
DNAlig1 (122503837): DNA ligase 1 [K10747; EC 6.5.1.1, 6.5.1.6, 6.5.1.7]
Gnf1 (122506166): replication factor C subunit 1 [K10754]
